Organism: Conchiformibius steedae. Proteins placed by automatic annotation (unreviewed entries).

Sub-pathway: 2-amino-4-hydroxy-6-hydroxymethyl-7,8-dihydropteridine diphosphate from 7,8-dihydroneopterin triphosphate
Step 3 of 4: dihydroneopterin aldolase (EC 4.1.2.25); 7,8-dihydroneopterin epimerase (EC 5.1.99.8). Genes: folB (EII21_00265, A0A3P2ACY9)
  7,8-dihydroneopterin = 6-hydroxymethyl-7,8-dihydropterin + glycolaldehyde [RHEA:10540]
  7,8-dihydroneopterin = 7,8-dihydromonapterin [RHEA:45328]

Sub-pathway: 7,8-dihydrofolate from 2-amino-4-hydroxy-6-hydroxymethyl-7,8-dihydropteridine diphosphate and 4-aminobenzoate
Step 1 of 2: dihydropteroate synthase (EC 2.5.1.15). Genes: folP (EII21_01955, A0A3P2A705)
  (7,8-dihydropterin-6-yl)methyl diphosphate + 4-aminobenzoate = 7,8-dihydropteroate + diphosphate [RHEA:19949]
Step 2 of 2: tetrahydrofolate synthase (EC 6.3.2.17); dihydrofolate synthase (EC 6.3.2.12). Genes: EII21_00255 (A0A3P2A801)
  (6S)-5,6,7,8-tetrahydrofolyl-(gamma-L-Glu)(n) + L-glutamate + ATP = (6S)-5,6,7,8-tetrahydrofolyl-(gamma-L-Glu)(n+1) + ADP + phosphate + H(+) [RHEA:10580]
  7,8-dihydropteroate + L-glutamate + ATP = 7,8-dihydrofolate + ADP + phosphate + H(+) [RHEA:23584]
  10-formyltetrahydrofolyl-(gamma-L-Glu)(n) + L-glutamate + ATP = 10-formyltetrahydrofolyl-(gamma-L-Glu)(n+1) + ADP + phosphate + H(+) [RHEA:51904]
  (6R)-5,10-methylenetetrahydrofolyl-(gamma-L-Glu)(n) + L-glutamate + ATP = (6R)-5,10-methylenetetrahydrofolyl-(gamma-L-Glu)(n+1) + ADP + phosphate + H(+) [RHEA:51912]

Sub-pathway: 5,6,7,8-tetrahydrofolate from 7,8-dihydrofolate
Step 1 of 1: dihydrofolate reductase (EC 1.5.1.3). Genes: EII21_02445 (A0A3P2A8I3)
  (6S)-5,6,7,8-tetrahydrofolate + NADP(+) = 7,8-dihydrofolate + NADPH + H(+) [RHEA:15009]

Not placed at a step:
Other members. Genes: folK (EII21_10290, A0A3P2A0N6)

Pathway: tetrahydrofolate biosynthesis (cofactor biosynthesis) in Conchiformibius steedae.
